AGORA2 Lactobacillus ruminis ERR2221165: Histidine metabolism
Organism: Lactobacillus ruminis ERR2221165
11 reactions and 13 genes.
Reactions are grouped by the subsystem they have in other AGORA2 strains.

1. ATP phosphoribosyltransferase, EC 2.4.2.17
   ATP + 5-Phospho-alpha-D-ribose 1-diphosphate -> Diphosphate + 1-(5-Phosphoribosyl)-ATP  (cytoplasm)
   Genes: ERR2221165.contigs.RAST.CDS.1785 or (unknown gene and ERR2221165.contigs.RAST.CDS.1786)

2. phosphoribosyl-ATP pyrophosphatase, EC 3.6.1.31
   H2O + 1-(5-Phosphoribosyl)-ATP -> H+ + Diphosphate + 1-(5-Phosphoribosyl)-AMP  (cytoplasm)
   Genes: ERR2221165.contigs.RAST.CDS.1779 and ERR2221165.contigs.RAST.CDS.1778

3. phosphoribosyl-AMP cyclohydrolase, EC 3.5.4.19
   H2O + 1-(5-Phosphoribosyl)-AMP -> 1-(5-Phosphoribosyl)-5-[(5-phosphoribosylamino)methylideneamino]imidazole-4-carboxamide  (cytoplasm)
   Genes: ERR2221165.contigs.RAST.CDS.1779 and ERR2221165.contigs.RAST.CDS.1778

4. 1-(5-phosphoribosyl)-5-[(5-phosphoribosylamino)methylideneamino)imidazole-4-carboxamide isomerase, EC 5.3.1.16
   1-(5-Phosphoribosyl)-5-[(5-phosphoribosylamino)methylideneamino]imidazole-4-carboxamide <-> 5-[(5-phospho-1-deoxyribulos-1-ylamino)methylideneamino]-1-(5-phosphoribosyl)imidazole-4-carboxamide  (cytoplasm)
   Genes: ERR2221165.contigs.RAST.CDS.1781

5. Imidazole-glycerol-3-phosphate synthase, EC 2.4.2.-
   L-glutamine + 5-[(5-phospho-1-deoxyribulos-1-ylamino)methylideneamino]-1-(5-phosphoribosyl)imidazole-4-carboxamide -> 5-Amino-1-(5-Phospho-D-ribosyl)imidazole-4-carboxamide + D-erythro-1-(Imidazol-4-yl)glycerol 3-phosphate + L-glutamate + H+  (cytoplasm)
   Genes: ERR2221165.contigs.RAST.CDS.1780 and ERR2221165.contigs.RAST.CDS.1782

6. imidazoleglycerol-phosphate dehydratase, EC 4.2.1.19
   D-erythro-1-(Imidazol-4-yl)glycerol 3-phosphate -> H2O + 3-(Imidazol-4-yl)-2-oxopropyl phosphate  (cytoplasm)
   Genes: ERR2221165.contigs.RAST.CDS.1783

7. Histidinol-phosphate aminotransferase (EC 2.6.1.9)
   2-Oxoglutarate + L-Histidinol phosphate <-> L-glutamate + 3-(Imidazol-4-yl)-2-oxopropyl phosphate  (cytoplasm)
   Genes: ERR2221165.contigs.RAST.CDS.1777 and (ERR2221165.contigs.RAST.CDS.936 or ERR2221165.contigs.RAST.CDS.1777)

8. histidinol-phosphatase, EC 3.1.3.15
   H2O + L-Histidinol phosphate -> L-Histidinol + phosphate  (cytoplasm)
   Genes: ERR2221165.contigs.RAST.CDS.1788

9. L-histidinol:NAD+ oxidoreductase
   L-Histidinol + NAD+ <-> H+ + L-Histidinal + NADH  (cytoplasm)
   Genes: ERR2221165.contigs.RAST.CDS.1784

10. L-histidinal:NAD+ oxidoreductase
   H2O + L-Histidinal + NAD+ -> 2 H+ + L-histidine + NADH  (cytoplasm)
   Genes: ERR2221165.contigs.RAST.CDS.1784

11. iad[c] amidohydrolase, EC 3.5.1.4
   H2O + Indole-3-acetamide -> indole-3-acetate + Ammonium  (cytoplasm)
   Genes: ERR2221165.contigs.RAST.CDS.607

Genes: ERR2221165.contigs.RAST.CDS.1785, ERR2221165.contigs.RAST.CDS.1786, ERR2221165.contigs.RAST.CDS.1784, ERR2221165.contigs.RAST.CDS.1788, ERR2221165.contigs.RAST.CDS.1777, ERR2221165.contigs.RAST.CDS.936, ERR2221165.contigs.RAST.CDS.1780, ERR2221165.contigs.RAST.CDS.1782, ERR2221165.contigs.RAST.CDS.1783, ERR2221165.contigs.RAST.CDS.607, ERR2221165.contigs.RAST.CDS.1779, ERR2221165.contigs.RAST.CDS.1778, ERR2221165.contigs.RAST.CDS.1781